Organism: Sandaracinobacteroides saxicola M6, genome GCF_014117445.1 (Alphaproteobacteria); 2 of 5 orthologous groups of one pathway present.

- XapA, Purine nucleoside phosphorylase (COG0005; EC 2.4.2.1): H3309_RS05145 (WP_182297684.1, 286 aa)
- Apt, Adenine/guanine phosphoribosyltransferases (COG0503; EC 2.4.2.7): H3309_RS05150 (WP_182297685.1, 175 aa)
Not found in this genome: DeoD (COG0813), HptA (COG0634), Hpt1 (COG2236)

Pathway or system: Purine salvage.
